Pathway: Pentose and glucuronate interconversions - Purpureocillium takamizusanense
KEGG pathway ptkz00040
Organism: Purpureocillium takamizusanense (Eukaryotes > Fungi > Ascomycetes > Sordariomycetes)
Genes are placed on KEGG's reference pathway by orthology. The organism may not use every step.
Class: Metabolism > Carbohydrate metabolism

## Galacturonate degradation, fungi, galacturonate => glycerol (module M00630, complete in this genome)
1) D-Galacturonate => L-Galactonate. L-Galactonate + NADP+ <=> D-Galacturonate + NADPH + H+ (R07676, EC 1.1.1.365, 1.1.1.-). Catalysed by D-galacturonate reductase: JDV02_004938; D-galacturonate reductase: GAR1_2 (JDV02_008185). Alternatively: L-Galactonate + NAD+ <=> D-Galacturonate + NADH + H+ (R10565, EC 1.1.1.-). Catalysed by D-galacturonate reductase: JDV02_004938.
2) L-Galactonate => 2-Dehydro-3-deoxy-L-galactonate. L-Galactonate <=> 2-Dehydro-3-deoxy-L-galactonate + H2O (R10532, EC 4.2.1.146). Catalysed by L-galactonate dehydratase: LGD1 (JDV02_004411).
3) 2-Dehydro-3-deoxy-L-galactonate => L-Glyceraldehyde. 2-Dehydro-3-deoxy-L-galactonate <=> Pyruvate + L-Glyceraldehyde (R10550, EC 4.1.2.54). Catalysed by L-threo-3-deoxy-hexylosonate aldolase: LGA1 (JDV02_004939).
4) L-Glyceraldehyde => Glycerol. L-Glyceraldehyde + NADPH + H+ <=> Glycerol + NADP+ (R10563, EC 1.1.1.372). Catalysed by L-glyceraldehyde reductase: GLD1 (JDV02_003551).

## Further reactions
* UDP-glucose <=> UDP-glucuronate. UDP-glucose + H2O + 2 NAD+ <=> UDP-glucuronate + 2 NADH + 2 H+ (R00286, EC 1.1.1.22). Catalysed by UDPglucose 6-dehydrogenase: JDV02_006606.
* D-Glucuronate <=> L-Gulonate. L-Gulonate + NADP+ <=> D-Glucuronate + NADPH + H+ (R01481, EC 1.1.1.2). Catalysed by alcohol dehydrogenase (NADP+): JDV02_000568, JDV02_005773, JDV02_010507.
* L-Xylulose <=> Xylitol. Xylitol + NADP+ <=> L-Xylulose + NADPH + H+ (R01904, EC 1.1.1.10). Catalysed by L-xylulose reductase: LXR4 (JDV02_008452); L-xylulose reductase: SOU1 (JDV02_005010).
* Xylitol <=> D-Xylulose. Xylitol + NAD+ <=> D-Xylulose + NADH + H+ (R01896, EC 1.1.1.14, 1.1.1.9). Catalysed by L-iditol 2-dehydrogenase: JDV02_008188; D-xylulose reductase: JDV02_004041, XYL2 (JDV02_008894), JDV02_009623, JDV02_010303.
* D-Xylulose <=> D-Xylulose 5-phosphate. ATP + D-Xylulose <=> ADP + D-Xylulose 5-phosphate (R01639, EC 2.7.1.17). Catalysed by xylulokinase: JDV02_007429.
* D-Glucose 1-phosphate => UDP-glucose. UTP + D-Glucose 1-phosphate <=> Diphosphate + UDP-glucose (R00289, EC 2.7.7.9). Catalysed by UTP--glucose-1-phosphate uridylyltransferase: UGP1 (JDV02_001462).
* Xylitol <=> D-Xylose. Xylitol + NADP+ <=> D-Xylose + NADPH + H+ (R01431, EC 1.1.1.431). Catalysed by D-xylose/L-arabinose reductase (NADPH): JDV02_009626.
* D-Xylose => D-Xylonolactone. D-Xylose + NADP+ <=> D-Xylonolactone + NADPH + H+ (R01430, EC 1.1.1.179). Catalysed by D-xylose 1-dehydrogenase (NADP+, D-xylono-1,5-lactone-forming): XYD1 (JDV02_006256).
* 2-Dehydro-3-deoxy-D-gluconate <=> (4S)-4,6-Dihydroxy-2,5-dioxohexanoate. 2-Dehydro-3-deoxy-D-gluconate + NAD+ <=> (4S)-4,6-Dihydroxy-2,5-dioxohexanoate + NADH + H+ (R01542, EC 1.1.1.127). Catalysed by 2-dehydro-3-deoxy-D-gluconate 5-dehydrogenase: JDV02_008205.
* D-Ribulose 5-phosphate <=> D-Xylulose 5-phosphate (R01529, EC 5.1.3.1). Catalysed by ribulose-phosphate 3-epimerase: RPE1 (JDV02_007159).
* D-Ribulose <=> D-Ribulose 5-phosphate. ATP + D-Ribulose <=> ADP + D-Ribulose 5-phosphate (R01526, EC 2.7.1.47). Catalysed by D-ribulokinase: JDV02_006430.
* L-Arabitol <=> L-Arabinose. L-Arabitol + NADP+ <=> L-Arabinose + NADPH + H+ (R01759, EC 1.1.1.-). Catalysed by D-xylose/L-arabinose reductase (NADPH): JDV02_009626.
* L-Arabitol <=> L-Xylulose. L-Arabitol + NAD+ <=> L-Xylulose + NADH + H+ (R01903, EC 1.1.1.12). Catalysed by L-arabinitol 4-dehydrogenase: JDV02_008747, lad1 (JDV02_009291).
* D-Arabitol <=> D-Ribulose. D-Arabitol + NAD+ <=> D-Ribulose + NADH + H+ (R07134, EC 1.1.1.250). Catalysed by D-arabinitol 2-dehydrogenase: JDV02_009905.
* D-Arabitol <=> D-Xylulose. D-Arabitol + NADP+ <=> D-Xylulose + NADPH + H+ (R07143, EC 1.1.1.287). Catalysed by D-arabinitol dehydrogenase (NADP+): JDV02_006203.
* D-Arabitol <=> D-Ribulose. D-Arabitol + NADP+ <=> D-Ribulose + NADPH + H+ (R07144, EC 1.1.1.287). Catalysed by D-arabinitol dehydrogenase (NADP+): JDV02_006203.

## Modules complete in this genome
* Galacturonate degradation, fungi, galacturonate => glycerol (M00630)
